Organism: Physcomitrium patens
Source: MapMan bin assignment (PLAZA 5.0)

Genes assigned to this bin (1):
- LOC112274221 (putative 3-deoxy-D-manno-octulosonic acid transferase, mitochondrial)

MapMan bin: Lipid metabolism > lipid A biosynthesis > 3-deoxy-D-manno-octulosonic acid (Kdo) transferase (KdtA)
Identifier: 5.6.6
Parent bin: Lipid metabolism > lipid A biosynthesis
